DUMP biosynthesis in Streptomyces mesophilus

Class: Pyrimidine metabolism. Proteins placed by automatic annotation (unreviewed entries).

Sub-pathway: dUMP from dCTP
Step 1 of 1: dCTP deaminase (dUMP-forming) (EC 3.5.4.30). Genes: dcd (G6045_11295, A0A6G4XHD9)
  dCTP + 2 H2O = dUMP + NH4(+) + diphosphate [RHEA:19205]

Sub-pathway: dUMP from dCTP (dUTP route)
Step 2 of 2: dUTP diphosphatase (EC 3.6.1.23). Genes: dut (G6045_32440, A0A6G4XU77)
  dUTP + H2O = dUMP + diphosphate + H(+) [RHEA:10248]
